# Folate biosynthesis - Halopseudomonas maritima
KEGG pathway harr00790
Organism: Halopseudomonas maritima (Prokaryotes > Bacteria > other Gammaproteobacteria > Halopseudomonas)
The steps and any description are KEGG's general ones. This genome's genes are matched to them by orthology.
Class: Metabolism > Metabolism of cofactors and vitamins

## Tetrahydrofolate biosynthesis, GTP => THF (module M00126, complete in this genome)
Step 1: GTP => Formamidopyrimidine nucleoside triphosphate. GTP + H2O <=> Formamidopyrimidine nucleoside triphosphate (R00428, EC 3.5.4.16). Catalysed by GTP cyclohydrolase IA: folE (HV822_12560); GTP cyclohydrolase IB: folE2 (HV822_06410).
Step 2: Formamidopyrimidine nucleoside triphosphate => 2,5-Diaminopyrimidine nucleoside triphosphate. Formamidopyrimidine nucleoside triphosphate + H2O <=> 2,5-Diaminopyrimidine nucleoside triphosphate + Formate (R05046, EC 3.5.4.16). Catalysed by GTP cyclohydrolase IA: folE; GTP cyclohydrolase IB: folE2.
Step 3: 2,5-Diaminopyrimidine nucleoside triphosphate <=> 2,5-Diamino-6-(5'-triphosphoryl-3',4'-trihydroxy-2'-oxopentyl)-amino-4-oxopyrimidine (R05048, EC 3.5.4.16). Catalysed by GTP cyclohydrolase IA: folE; GTP cyclohydrolase IB: folE2.
Step 4: 2,5-Diamino-6-(5'-triphosphoryl-3',4'-trihydroxy-2'-oxopentyl)-amino-4-oxopyrimidine => 7,8-Dihydroneopterin 3'-triphosphate. 7,8-Dihydroneopterin 3'-triphosphate + H2O <=> 2,5-Diamino-6-(5'-triphosphoryl-3',4'-trihydroxy-2'-oxopentyl)-amino-4-oxopyrimidine (R04639, EC 3.5.4.16). Catalysed by GTP cyclohydrolase IA: folE; GTP cyclohydrolase IB: folE2.
Step 5: 7,8-Dihydroneopterin 3'-triphosphate => Dihydroneopterin phosphate. Reaction R04638. No gene is listed for this step.
Step 6: Dihydroneopterin phosphate => 7,8-Dihydroneopterin. Reaction R04621. No gene is listed for this step.
Alternative to steps 5-6: 7,8-Dihydroneopterin 3'-triphosphate => 7,8-Dihydroneopterin. 7,8-Dihydroneopterin 3'-triphosphate + 3 H2O <=> 7,8-Dihydroneopterin + 3 Orthophosphate (R04620, EC 3.1.3.1). Catalysed by alkaline phosphatase D: family.
Step 7: 7,8-Dihydroneopterin => 6-(Hydroxymethyl)-7,8-dihydropterin. 7,8-Dihydroneopterin <=> Glycolaldehyde + 6-(Hydroxymethyl)-7,8-dihydropterin (R03504, EC 4.1.2.25). Catalysed by 7,8-dihydroneopterin aldolase/epimerase/oxygenase: folB (HV822_11090).
Step 8: 6-(Hydroxymethyl)-7,8-dihydropterin => 6-Hydroxymethyl-7,8-dihydropterin diphosphate. ATP + 6-(Hydroxymethyl)-7,8-dihydropterin <=> AMP + 6-Hydroxymethyl-7,8-dihydropterin diphosphate (R03503, EC 2.7.6.3). Catalysed by 2-amino-4-hydroxy-6-hydroxymethyldihydropteridine diphosphokinase: folK (HV822_11095), folK (HV822_11765).
Step 9: From the product of step 7: 6-(Hydroxymethyl)-7,8-dihydropterin => Dihydropteroate. 6-(Hydroxymethyl)-7,8-dihydropterin + 4-Aminobenzoate <=> Dihydropteroate + H2O (R03066, EC 2.5.1.15). Catalysed by dihydropteroate synthase: folP (HV822_11565).
Step 10: From the product of step 8: 6-Hydroxymethyl-7,8-dihydropterin diphosphate => Dihydropteroate. 6-Hydroxymethyl-7,8-dihydropterin diphosphate + 4-Aminobenzoate <=> Diphosphate + Dihydropteroate (R03067, EC 2.5.1.15). Catalysed by dihydropteroate synthase: folP.
Step 11: Dihydropteroate => Dihydrofolate. ATP + Dihydropteroate + L-Glutamate <=> ADP + Orthophosphate + Dihydrofolate (R02237, EC 6.3.2.12, 6.3.2.17). Catalysed by dihydrofolate synthase / folylpolyglutamate synthase: folC (HV822_01730).
Step 12: Dihydrofolate <=> Tetrahydrofolate. Tetrahydrofolate + NAD+ <=> Dihydrofolate + NADH + H+ (R00936, EC 1.5.1.3). Catalysed by dihydrofolate reductase: HV822_05670; dihydromonapterin reductase / dihydrofolate reductase: folM (HV822_12565). Alternatively: Tetrahydrofolate + NADP+ <=> Dihydrofolate + NADPH + H+ (R00939, EC 1.5.1.3). Catalysed by dihydrofolate reductase: HV822_05670; dihydromonapterin reductase / dihydrofolate reductase: folM.

## Molybdenum cofactor biosynthesis, GTP => molybdenum cofactor (module M00880, complete in this genome)
Step 1: GTP => (8S)-3',8-Cyclo-7,8-dihydroguanosine 5'-triphosphate. GTP + S-Adenosyl-L-methionine + Reduced acceptor <=> (8S)-3',8-Cyclo-7,8-dihydroguanosine 5'-triphosphate + 5'-Deoxyadenosine + L-Methionine + Acceptor (R09394, EC 4.1.99.22). Catalysed by GTP 3',8-cyclase: moaA (HV822_06215), moaA (HV822_15125).
Step 2: (8S)-3',8-Cyclo-7,8-dihydroguanosine 5'-triphosphate => Precursor Z. (8S)-3',8-Cyclo-7,8-dihydroguanosine 5'-triphosphate + H2O <=> Precursor Z + Diphosphate (R11372, EC 4.6.1.17). Catalysed by cyclic pyranopterin monophosphate synthase: moaC (HV822_15110).
Step 3: Precursor Z => Molybdopterin. Precursor Z + 2 Thiocarboxy-[sulfur-carrier protein] <=> Molybdopterin + 2 Sulfur-carrier protein (R09395, EC 2.8.1.12). Catalysed by molybdopterin synthase catalytic subunit: moaE (HV822_15120).
Step 4: Molybdopterin => Adenylated molybdopterin. ATP + Molybdopterin <=> Diphosphate + Adenylated molybdopterin (R09726, EC 2.7.7.75). Catalysed by molybdopterin adenylyltransferase: moaB (HV822_02395), moaB (HV822_06290).
Step 5: Adenylated molybdopterin => Molybdoenzyme molybdenum cofactor. Adenylated molybdopterin + Molybdate <=> Molybdoenzyme molybdenum cofactor + AMP + H2O (R09735, EC 2.10.1.1). Catalysed by molybdopterin molybdotransferase: HV822_02390, HV822_06285.

## PreQ1 biosynthesis, GTP => 7-Aminomethyl-7-deazaguanine (module M00988, partly present)
Step 1: GTP => Formamidopyrimidine nucleoside triphosphate. Reaction R00428 (folE, folE2), as in step 1 of module M00126.
Step 2: Formamidopyrimidine nucleoside triphosphate => 2,5-Diaminopyrimidine nucleoside triphosphate. Reaction R05046 (folE, folE2), as in step 2 of module M00126.
Step 3: 2,5-Diaminopyrimidine nucleoside triphosphate => 2,5-Diamino-6-(5'-triphosphoryl-3',4'-trihydroxy-2'-oxopentyl)-amino-4-oxopyrimidine. Reaction R05048 (folE, folE2), as in step 3 of module M00126.
Step 4: 2,5-Diamino-6-(5'-triphosphoryl-3',4'-trihydroxy-2'-oxopentyl)-amino-4-oxopyrimidine => 7,8-Dihydroneopterin 3'-triphosphate. Reaction R04639 (folE, folE2), as in step 4 of module M00126.
Step 5: 7,8-Dihydroneopterin 3'-triphosphate => 6-Carboxy-5,6,7,8-tetrahydropterin. Reaction R09959. No gene is listed for this step.
Step 6: 6-Carboxy-5,6,7,8-tetrahydropterin => 7-Carboxy-7-carbaguanine. Reaction R10002. No gene is listed for this step.
Step 7: 7-Carboxy-7-carbaguanine => 7-Cyano-7-carbaguanine. 2 ATP + Ammonia + 7-Carboxy-7-carbaguanine <=> 2 AMP + 2 Diphosphate + 7-Cyano-7-carbaguanine (R09978, EC 6.3.4.20). Catalysed by 7-cyano-7-deazaguanine synthase: queC (HV822_03715).
Step 8: 7-Cyano-7-carbaguanine => 7-Aminomethyl-7-carbaguanine. 7-Aminomethyl-7-carbaguanine + 2 NADP+ <=> 7-Cyano-7-carbaguanine + 2 NADPH + 2 H+ (R07605, EC 1.7.1.13). Catalysed by 7-cyano-7-deazaguanine reductase: queF (HV822_16745).

## Further reactions
GTP => 2,5-Diamino-6-(5-phospho-D-ribosylamino)pyrimidin-4(3H)-one. GTP + 4 H2O <=> Formate + 2,5-Diamino-6-(5-phospho-D-ribosylamino)pyrimidin-4(3H)-one + 2 Orthophosphate (R00425, EC 3.5.4.25). Catalysed by GTP cyclohydrolase II: ribA (HV822_06745); 3,4-dihydroxy 2-butanone 4-phosphate synthase / GTP cyclohydrolase II: ribB (HV822_06775).
7,8-Dihydroneopterin 3'-triphosphate <=> 7,8-Dihydromonapterin 3'-triphosphate (R11082, EC 5.1.99.7). Catalysed by D-erythro-7,8-dihydroneopterin triphosphate epimerase: folX (HV822_12555).
7,8-Dihydroneopterin => 7,8-Dihydroxanthopterin. 7,8-Dihydroneopterin + Oxygen <=> 7,8-Dihydroxanthopterin + Formate + Glycolaldehyde (R11037, EC 1.13.11.81). Catalysed by 7,8-dihydroneopterin aldolase/epimerase/oxygenase: folB.
7,8-Dihydroneopterin <=> 7,8-Dihydromonapterin (R11073, EC 5.1.99.8). Catalysed by 7,8-dihydroneopterin aldolase/epimerase/oxygenase: folB.
7,8-Dihydromonapterin => 5,6,7,8-Tetrahydromonapterin. 5,6,7,8-Tetrahydromonapterin + NADP+ <=> 7,8-Dihydromonapterin + NADPH + H+ (R11019, EC 1.5.1.50). Catalysed by dihydromonapterin reductase / dihydrofolate reductase: folM.
Dihydrofolate <=> Folate. Dihydrofolate + NAD+ <=> Folate + NADH + H+ (R02235, EC 1.5.1.3). Catalysed by dihydrofolate reductase: HV822_05670.
Folate => Tetrahydrofolate. Tetrahydrofolate + 2 NAD+ <=> Folate + 2 NADH + 2 H+ (R00937, EC 1.5.1.3). Catalysed by dihydrofolate reductase: HV822_05670.
Tetrahydrofolate <=> THF-L-glutamate. ATP + Tetrahydrofolate + L-Glutamate <=> ADP + Orthophosphate + THF-L-glutamate (R00942, EC 6.3.2.17). Catalysed by dihydrofolate synthase / folylpolyglutamate synthase: folC.
Folate => Tetrahydrofolate. Tetrahydrofolate + 2 NADP+ <=> Folate + 2 NADPH + 2 H+ (R00940, EC 1.5.1.3). Catalysed by dihydrofolate reductase: HV822_05670.
Dihydrofolate <=> Folate. Dihydrofolate + NADP+ <=> Folate + NADPH + H+ (R02236, EC 1.5.1.3). Catalysed by dihydrofolate reductase: HV822_05670.
4a-Hydroxytetrahydrobiopterin => Dihydrobiopterin. 4a-Hydroxytetrahydrobiopterin <=> Dihydrobiopterin + H2O (R04734, EC 4.2.1.96). Catalysed by 4a-hydroxytetrahydrobiopterin dehydratase: HV822_02825.
7,8-Dihydrobiopterin => Tetrahydrobiopterin. Tetrahydrobiopterin + NADP+ <=> 7,8-Dihydrobiopterin + NADPH + H+ (R11765, EC 1.5.1.3). Catalysed by dihydrofolate reductase: HV822_05670.
Molybdoenzyme molybdenum cofactor => Guanylyl molybdenum cofactor. Molybdoenzyme molybdenum cofactor + GTP <=> Guanylyl molybdenum cofactor + Diphosphate (R11581, EC 2.7.7.77). Catalysed by molybdenum cofactor guanylyltransferase: mobA (HV822_02400).
Molybdoenzyme molybdenum cofactor => Cytidylyl molybdenum cofactor. Molybdoenzyme molybdenum cofactor + CTP <=> Cytidylyl molybdenum cofactor + Diphosphate (R11582, EC 2.7.7.76). Catalysed by molybdenum cofactor cytidylyltransferase: HV822_10980.
Chorismate => 4-Amino-4-deoxychorismate. Chorismate + L-Glutamine <=> 4-Amino-4-deoxychorismate + L-Glutamate (R01716, EC 2.6.1.85). Catalysed by para-aminobenzoate synthetase component I: pabB (HV822_16805).
4-Amino-4-deoxychorismate => 4-Aminobenzoate. 4-Amino-4-deoxychorismate <=> 4-Aminobenzoate + Pyruvate (R05553, EC 4.1.3.38). Catalysed by 4-amino-4-deoxychorismate lyase: pabC (HV822_16210).
THF-polyglutamate <=> THF-polyglutamate. ATP + THF-polyglutamate(n) + L-Glutamate <=> ADP + Orthophosphate + THF-polyglutamate(n+1) (R04241, EC 6.3.2.17). Catalysed by dihydrofolate synthase / folylpolyglutamate synthase: folC.

## Other genes on the map
HV822_01045: alkaline phosphatase
[EC:3.1.3.1]

## Modules complete in this genome
Tetrahydrofolate biosynthesis, GTP => THF (M00126)
Molybdenum cofactor biosynthesis, GTP => molybdenum cofactor (M00880)
